EMBL GEMs Desulfuribacillus alkaliarsenatis AHT28: Amino Acid Metabolism
Organism: Desulfuribacillus alkaliarsenatis AHT28
9 reactions and 6 genes.
The model file names no subsystems; reactions are grouped by the subsystem or pathway that their identifiers have in BiGG, VMH, KEGG or MetaCyc, so a group may be only a fragment of its pathway.

reaction | equation | compartment | EC | gene rule | PMID
CITMS: Citramalate synthase | Acetyl-CoA + H2O + Pyruvate → CoA + H+ + Citramalate | cytosol | - | WP_069641725.1 | -
CITCIa: Citramalate dehydratase | Citramalate ⇌ H2O + Citraconate | cytosol | - | - | -
CITCIb: 3-methylmalate hydratase | H2O + Citraconate ⇌ D-erythro-3-Methylmalate | cytosol | 4.2.1.35 | - | -
3MMD: 3-methylmalate dehydrogenase | NAD+ + D-erythro-3-Methylmalate → H+ + NADH + 2-methyl-3-oxosuccinate | cytosol | 1.1.1 | WP_069644469.1 | -
MOSDC: 2-methyl-3-oxosuccinate decarboxylation | H+ + 2-methyl-3-oxosuccinate → 2-Oxobutanoate + CO2 | cytosol | 4.1.1.3 | none (spontaneous) | -
GLUSz: Glutamate synthase (Ferredoxin) | 2-Oxoglutarate + L-Glutamine + 2 H+ + Ferredoxin (reduced form 4:2) → 2 L-Glutamate + Ferredoxin (oxidized form 4:2) | cytosol | - | WP_069642662.1 | -
ORNTAC: Ornithine transacetylase | N2-Acetyl-L-ornithine + L-Glutamate ⇌ N-Acetyl-L-glutamate + Ornithine | cytosol | 2.3.1.35 | WP_069642442.1 or WP_084019095.1 | -
PACCOAL2: Phenylacetate-CoA ligase (hydroxyphenylacetate) | ATP + CoA + 4-Hydroxyphenylacetate → AMP + Diphosphate + 4 Hydroxyphenylacetyl CoA C29H42N7O18P3S | cytosol | 6.2.1.- | WP_069641735.1 | -
PACCOAL3: Phenylacetate-CoA ligase (indoleacetate) | ATP + CoA + Indole 3 acetate → AMP + Diphosphate + S-2-(indol-3-yl)acetyl-CoA | cytosol | - | WP_069641735.1 | -